Tetrahydrofolate biosynthesis in Enterovirga rhinocerotis

Class: Cofactor biosynthesis. Proteins placed by automatic annotation (unreviewed entries).

Sub-pathway: 2-amino-4-hydroxy-6-hydroxymethyl-7,8-dihydropteridine diphosphate from 7,8-dihydroneopterin triphosphate
Step 3 of 4: dihydroneopterin aldolase (EC 4.1.2.25). Genes: EV668_0928 (A0A4R7C6B9)
  7,8-dihydroneopterin = 6-hydroxymethyl-7,8-dihydropterin + glycolaldehyde [RHEA:10540]

Sub-pathway: 7,8-dihydrofolate from 2-amino-4-hydroxy-6-hydroxymethyl-7,8-dihydropteridine diphosphate and 4-aminobenzoate
Step 1 of 2: dihydropteroate synthase (EC 2.5.1.15). Genes: EV668_0927 (A0A4R7C6T6)
  (7,8-dihydropterin-6-yl)methyl diphosphate + 4-aminobenzoate = 7,8-dihydropteroate + diphosphate [RHEA:19949]
Step 2 of 2: tetrahydrofolate synthase (EC 6.3.2.17); dihydrofolate synthase (EC 6.3.2.12). Genes: EV668_4425 (A0A4R7BP68)
  (6S)-5,6,7,8-tetrahydrofolyl-(gamma-L-Glu)(n) + L-glutamate + ATP = (6S)-5,6,7,8-tetrahydrofolyl-(gamma-L-Glu)(n+1) + ADP + phosphate + H(+) [RHEA:10580]
  7,8-dihydropteroate + L-glutamate + ATP = 7,8-dihydrofolate + ADP + phosphate + H(+) [RHEA:23584]
  10-formyltetrahydrofolyl-(gamma-L-Glu)(n) + L-glutamate + ATP = 10-formyltetrahydrofolyl-(gamma-L-Glu)(n+1) + ADP + phosphate + H(+) [RHEA:51904]
  (6R)-5,10-methylenetetrahydrofolyl-(gamma-L-Glu)(n) + L-glutamate + ATP = (6R)-5,10-methylenetetrahydrofolyl-(gamma-L-Glu)(n+1) + ADP + phosphate + H(+) [RHEA:51912]

Sub-pathway: 5,6,7,8-tetrahydrofolate from 7,8-dihydrofolate
Step 1 of 1: dihydrofolate reductase (EC 1.5.1.3). Genes: EV668_3978 (A0A4R7BR16)
  (6S)-5,6,7,8-tetrahydrofolate + NADP(+) = 7,8-dihydrofolate + NADPH + H(+) [RHEA:15009]

Not placed at a step:
Other members. Genes: EV668_0929 (A0A4R7C541)
